# Styrene degradation - Ahniella affigens
KEGG pathway xba00643
Organism: Ahniella affigens (Prokaryotes > Bacteria > other Gammaproteobacteria > Ahniella)
Projected from a reference pathway through KEGG orthologs, so not all of it need apply to this organism.
Class: Metabolism > Xenobiotics biodegradation and metabolism

Reactions:
Homogentisate => 4-Maleylacetoacetate. Homogentisate + Oxygen <=> 4-Maleylacetoacetate (R02519, EC 1.13.11.5). Catalysed by homogentisate 1,2-dioxygenase: C7S18_14300.
4-Maleylacetoacetate <=> 4-Fumarylacetoacetate (R03181, EC 5.2.1.2). Catalysed by maleylacetoacetate isomerase: maiA (C7S18_14315).
4-Fumarylacetoacetate => Fumarate + Acetoacetate. Acetoacetate + Fumarate <=> 4-Fumarylacetoacetate + H2O (R01364, EC 3.7.1.2). Catalysed by fumarylacetoacetate (FAA) hydrolase: C7S18_14305.
Phenylacetonitrile => Phenylacetic acid. Phenylacetonitrile + 2 H2O <=> Phenylacetic acid + Ammonia (R07855, EC 3.5.5.1). Catalysed by nitrilase: C7S18_16430.
